UDP-N-acetyl-alpha-D-glucosamine biosynthesis in Companilactobacillus tucceti DSM 20183

Class: Nucleotide-sugar biosynthesis. Proteins placed by automatic annotation (unreviewed entries).

Sub-pathway: UDP-N-acetyl-alpha-D-glucosamine from N-acetyl-alpha-D-glucosamine 1-phosphate
Step 1 of 1: UDP-N-acetylglucosamine diphosphorylase (EC 2.7.7.23); glucosamine-1-phosphate N-acetyltransferase (EC 2.3.1.157). Genes: glmU (FC72_GL001669, A0A0R1JBH3)
  N-acetyl-alpha-D-glucosamine 1-phosphate + UTP + H(+) = UDP-N-acetyl-alpha-D-glucosamine + diphosphate [RHEA:13509]
  alpha-D-glucosamine 1-phosphate + acetyl-CoA = N-acetyl-alpha-D-glucosamine 1-phosphate + CoA + H(+) [RHEA:13725]
